Organism: Setaria italica
Source: MapMan bin assignment (PLAZA 5.0)

Genes assigned to this bin (1):
- Seita.6G056600

MapMan bin: RNA biosynthesis > RNA polymerase II-dependent transcription > transcription elongation > PAF1C transcription initiation and elongation complex > component ELF7/PAF1
Identifier: 15.3.5.1.1
Parent bin: RNA biosynthesis > RNA polymerase II-dependent transcription > transcription elongation > PAF1C transcription initiation and elongation complex
